XMP biosynthesis via de novo pathway in Pedobacter frigoris

Class: Purine metabolism. Proteins placed by automatic annotation (unreviewed entries).

Sub-pathway: XMP from IMP
Step 1 of 1: IMP dehydrogenase (EC 1.1.1.205). Genes: guaB (FA047_02950, A0A4U1CQA6)
  IMP + NAD(+) + H2O = XMP + NADH + H(+) [RHEA:11708]
